Polypeptide chain elongation in Mogibacterium timidum

Class: Protein biosynthesis. Proteins placed by automatic annotation (unreviewed entries).

Other members. Genes: efp (HW270_07765, A0A7Y9B189)
